Histidine metabolism in Oscillibacter valericigenes Sjm18 20
Subsystem of EMBL GEMs Oscillibacter valericigenes Sjm18 20, a genome-scale metabolic model of Oscillibacter valericigenes Sjm18 20. It holds 14 reactions and 13 genes.
The model file names no subsystems; reactions are grouped by the subsystem or pathway that their identifiers have in BiGG, VMH, KEGG or MetaCyc, so a group may be only a fragment of its pathway.

1. N-Formyl-L-glutamate amidohydrolase (NFORGLUAH), EC 3.5.1.68
   H2O + N-Formyl-L-glutamate => Formate + L-Glutamate + 2 H+  (cytosol)

2. Histidinol-phosphate transaminase (HSTPT), EC 2.6.1.9
   L-Glutamate + 3-(Imidazol-4-yl)-2-oxopropyl phosphate => 2-Oxoglutarate + L-Histidinol phosphate  (cytosol)
   Genes: WP_014119985.1

3. Histidinol-phosphatase (HISTP), EC 3.1.3.15
   H2O + L-Histidinol phosphate => L-Histidinol + Phosphate  (cytosol)
   Genes: WP_014115973.1

4. Histidinol dehydrogenase (HISTD), EC 1.1.1.23
   H2O + L-Histidinol + 2 NAD+ => 3 H+ + L-Histidine + 2 NADH  (cytosol)
   Genes: WP_014119984.1

5. Histidase r (HISDr), EC 4.3.1.3
   L-Histidine => Ammonium + Urocanate  (cytosol)
   Genes: WP_041615840.1

6. Urocanase (URCN), EC 4.2.1.49
   H2O + Urocanate => 4-Imidazolone-5-propanoate  (cytosol)
   Genes: WP_014117114.1

7. Imidazolonepropionase (IZPN), EC 3.5.2.7
   H2O + 4-Imidazolone-5-propanoate => H+ + N-Formimidoyl-L-glutamate  (cytosol)
   Genes: WP_014117113.1

8. Phosphoribosylpyrophosphate synthetase (PRPPS), EC 2.7.6.1
   ATP + Alpha-D-Ribose 5-phosphate <=> AMP + H+ + 5-Phospho-alpha-D-ribose 1-diphosphate  (cytosol)
   Genes: WP_014116194.1

9. ATP phosphoribosyltransferase (ATPPRT), EC 2.4.2.17
   ATP + 5-Phospho-alpha-D-ribose 1-diphosphate => Diphosphate + 1-(5-Phosphoribosyl)-ATP  (cytosol)
   Genes: WP_014119983.1

10. Phosphoribosyl-ATP pyrophosphatase (PRATPP), EC 3.6.1.31
   H2O + 1-(5-Phosphoribosyl)-ATP => H+ + Diphosphate + 1-(5-Phosphoribosyl)-AMP  (cytosol)
   Genes: WP_014119991.1

11. Phosphoribosyl-AMP cyclohydrolase (PRAMPC), EC 3.5.4.19
   H2O + 1-(5-Phosphoribosyl)-AMP => 1-(5-Phosphoribosyl)-5-[(5-phosphoribosylamino)methylideneamino]imidazole-4-carboxamide  (cytosol)
   Genes: WP_014119991.1

12. 1-(5-phosphoribosyl)-5-[(5-phosphoribosylamino)methylideneamino)imidazole-4-carboxamide isomerase (PRMICI), EC 5.3.1.16
   1-(5-Phosphoribosyl)-5-[(5-phosphoribosylamino)methylideneamino]imidazole-4-carboxamide <=> 5-[(5-phospho-1-deoxyribulos-1-ylamino)methylideneamino]-1-(5-phosphoribosyl)imidazole-4-carboxamide  (cytosol)
   Genes: WP_014119988.1

13. Imidazole-glycerol-3-phosphate synthase (IG3PS), EC 4.1.3.-
   L-Glutamine + 5-[(5-phospho-1-deoxyribulos-1-ylamino)methylideneamino]-1-(5-phosphoribosyl)imidazole-4-carboxamide => 5-Amino-1-(5-Phospho-D-ribosyl)imidazole-4-carboxamide + D-erythro-1-(Imidazol-4-yl)glycerol 3-phosphate + L-Glutamate + H+  (cytosol)
   Genes: WP_014119990.1 or (WP_014119987.1 and WP_014119990.1)

14. Imidazoleglycerol-phosphate dehydratase (IGPDH), EC 4.2.1.19
   D-erythro-1-(Imidazol-4-yl)glycerol 3-phosphate => H2O + 3-(Imidazol-4-yl)-2-oxopropyl phosphate  (cytosol)
   Genes: WP_014119986.1

Genes: WP_014119983.1, WP_041615840.1, WP_014119984.1, WP_014115973.1, WP_014119985.1, WP_014119990.1, WP_014119987.1, WP_014119986.1, WP_014117113.1, WP_014119991.1, WP_014119988.1, WP_014116194.1, WP_014117114.1